EMBL GEMs Pseudomonas azotifigens DSM 17556: Reactions with no subsystem
Organism: Pseudomonas azotifigens DSM 17556
16 reactions and 19 genes.

reaction | equation | compartment | EC | gene rule | PMID
Alcohol dehydrogenase (ethanol, NADP) | Acetaldehyde + H+ + NADPH -> Ethanol + NADP+ | cytosol | 1.1.1.71 | WP_028241589.1 | -
Alcohol dehydrogenase (propanol) | NAD+ + 1-Propanol <-> H+ + NADH + Propanal | cytosol | 1.1.1.202 | WP_028240069.1 or WP_028241070.1 | -
Arsenate reductase (thioredoxin) | Arsenate + Reduced thioredoxin -> Arsenite + H2O + Oxidized thioredoxin | cytosol | 1.20.4.4 | WP_003291039.1 | -
CYSS2 | O-Acetyl-L-serine + Thiosulfate -> Acetate + S-Sulfo-L-cysteine | cytosol | 2.5.1.47 | WP_028241833.1 | -
3 hydroxyacyl CoA dehydratase  3 hydroxydodecanoyl CoA | (S)-3-Hydroxydodecanoyl-CoA <-> H2O + Trans Dodec 2 enoyl CoA | cytosol | - | WP_028239037.1 or WP_028240514.1 | -
Flavodoxin reductase (NADPH) | H+ + NADPH + Flavodoxin (oxidized) - obsolete -> NADP+ + Flavodoxin (reduced) - obsolete | cytosol | 1.19.1.1, 1.19.1. | (WP_028238665.1 and WP_028240757.1) or (WP_028240508.1 and WP_043239408.1) or (WP_028240885.1 and WP_043239408.1) | -
Glutaredoxin reductase | Glutaredoxin (oxidized) + 2 Reduced glutathione -> Glutaredoxin (reduced) + Oxidized glutathione | cytosol | 1.8.4.2 | WP_028238289.1 or WP_028238298.1 or WP_028239952.1 | -
3-ketoacyl-CoA thiolase | 3-Oxohexanoyl-CoA + CoA -> Acetyl-CoA + Butanoyl-CoA | cytosol | 2.3.1.9 | WP_028239587.1 or WP_028240217.1 | -
Hydroxymethylglutaryl CoA synthase (ir) | Acetoacetyl-CoA + Acetyl-CoA + H2O -> CoA + H+ + Hydroxymethylglutaryl CoA | cytosol | 2.3.3.10 | - | -
3-ketoacyl-CoA thiolase | 3-Oxooctanoyl-CoA + CoA -> Acetyl-CoA + Hexanoyl-CoA (n-C6:0CoA) | cytosol | 2.3.1.9 | WP_028239587.1 | -
3-ketoacyl-CoA thiolase | 3-Oxodecanoyl-CoA + CoA -> Acetyl-CoA + Octanoyl-CoA (n-C8:0CoA) | cytosol | 2.3.1.9 | WP_028239587.1 | -
3-ketoacyl-CoA thiolase | 3-Oxododecanoyl-CoA + CoA -> Acetyl-CoA + Decanoyl-CoA (n-C10:0CoA) | cytosol | 2.3.1.9 | WP_028239587.1 | -
3-ketoacyl-CoA thiolase | 3-Oxotetradecanoyl-CoA + CoA -> Acetyl-CoA + Dodecanoyl-CoA (n-C12:0CoA) | cytosol | 2.3.1.9 | WP_028239587.1 | -
3-ketoacyl-CoA thiolase | 3-Oxohexadecanoyl-CoA + CoA -> Acetyl-CoA + Tetradecanoyl-CoA (n-C14:0CoA) | cytosol | 2.3.1.9 | WP_028239587.1 | -
NADH oxidase | H+ + NADH + O2 -> Hydrogen peroxide + NAD+ | cytosol | 1.6.3.3 | WP_028241363.1 and WP_051231891.1 | -
Biomass reaction | 0.000215957 10-Formyltetrahydrofolate + 0.497466 L-Alanine + 0.000215957 S-Adenosyl-L-methionine + 0.286451 L-Arginine + 0.233442 L-Asparagine + 0.233442 L-Aspartate + 52.4155 ATP + 0.00504062 Calcium + 0.00504062 Chloride + 0.000557809 CoA + 9.68419e-05 Co2+ + 0.129292 CTP + 0.000686609 Cu2+ + 0.0886878 L-Cysteine + 0.0253397 DATP + 0.0261638 DCTP + 0.0261638 DGTP + 0.0253397 DTTP + 0.000215957 FAD + 0.00650293 Fe2+ + 0.00756142 Fe3+ + 0.254849 L-Glutamine + 0.254849 L-Glutamate + 0.59329 Glycine + 0.208303 GTP + 47.0666 H2O + 0.0917461 L-Histidine + 0.281354 L-Isoleucine + 0.189029 Potassium + 0.436303 L-Leucine + 0.332324 L-Lysine + 0.148832 L-Methionine + 0.00840103 Magnesium + 0.000215957 5,10-Methylenetetrahydrofolate + 0.000669178 Mn2+ + 9.68419e-05 Menaquinol 8 + 0.00177318 NAD+ + 0.000432883 NADP+ + 0.179414 L-Phenylalanine + 0.214074 L-Proline + 0.000215957 Pyridoxal 5'-phosphate + 0.000215957 Riboflavin + 0.208977 L-Serine + 0.004201 Sulfate + 0.000215957 5,6,7,8-Tetrahydrofolate + 0.000215957 Thiamine diphosphate + 0.245675 L-Threonine + 0.0550478 L-Tryptophan + 0.133541 L-Tyrosine + 0.0968419 Undecaprenyl-diphospho-N-acetylmuramoyl-(N-acetylglucosamine)-L-ala-D-glu-meso-2,6-diaminopimeloyl-D-ala-D-ala + 0.139553 UTP + 0.409798 L-Valine + 0.000330231 Zinc -> 52.2462 ADP + 52.2462 H+ + 52.242 Phosphate + 0.749462 Diphosphate | cytosol | - | - | -

Genes: WP_028241589.1, WP_028240069.1, WP_028241070.1, WP_003291039.1, WP_028241833.1, WP_028239037.1, WP_028240514.1, WP_028238665.1, WP_028240757.1, WP_028240508.1, WP_043239408.1, WP_028240885.1, WP_028238289.1, WP_028238298.1, WP_028239952.1, WP_028239587.1, WP_028240217.1, WP_028241363.1, WP_051231891.1